Virion - Hepatitis viruses - Amphimedon queenslandica (sponge)
KEGG pathway aqu03272
Organism: Amphimedon queenslandica (sponge) (Eukaryotes > Animals > other Metazoa > Poriferans)
Genes are placed on KEGG's reference pathway by orthology. The organism may not use every step.
Class: Genetic Information Processing > Information processing in viruses

## Genes
* 100637905: epidermal growth factor receptor-like [K04361; EC 2.7.10.1]
* 100633710: lysosome-associated membrane glycoprotein 1-like [K06528]
* 100633838: uncharacterized protein LOC100633838 isoform X1 [K06528]
* 105315126: lysosome-associated membrane glycoprotein 1-like [K06528]
* 100639312: programmed cell death 6-interacting protein-like isoform X1 [K12200]
* 100633249: IST1 homolog [K19476]
* 100631441: charged multivesicular body protein 1b-like [K12197]
* 100637477: charged multivesicular body protein 1a-like [K12197]
* 100638281: charged multivesicular body protein 1a-like [K12197]
* 100635422: charged multivesicular body protein 4b-like [K12194]
* 105316090: charged multivesicular body protein 7-like [K15053]
* 109587693: charged multivesicular body protein 7-like [K15053]
* 100635058: vacuolar protein sorting-associated protein 4B-like [K12196]
* 100634298: leukocyte surface antigen CD53-like [K06497]
* 100632371: tumor susceptibility gene 101 protein-like [K12183]
* 100637579: tumor susceptibility gene 101 protein-like [K12183]
